Target: A0A8I6AI81
Organism: Rattus norvegicus (translated from human by orthology)
Evidence: text mining, prediction, high-throughput screens or automatic expansion of pathway diagrams; not curated as such by hand
Identifier: A0A8I6AI81

Text-mined or predicted regulation:
1. Transcription factors without a cited paper, each regulates transcription of A0A8I6AI81: A0A8I5ZMQ8, Foxa1, Gata3, Mitf, Runx1, Tfap2c [PAZAR, DoRothEA confidence D]; Cdx2, Hnf1b, Pdx1 [ReMap, DoRothEA confidence D]; Hnf4a [PAZAR, ReMap, DoRothEA confidence B]